Organism: Sphingomonas sanxanigenens DSM 19645 = NX02. Proteins placed by automatic annotation (unreviewed entries).

Sub-pathway: 2-dehydro-3-deoxy-D-gluconate from pectin
Step 4 of 5: 5-dehydro-4-deoxy-D-glucuronate isomerase (EC 5.3.1.17). Genes: kduI (NX02_10245, W0A9J0), kduI (NX02_15245, W0ADW1)
  5-dehydro-4-deoxy-D-glucuronate = 3-deoxy-D-glycero-2,5-hexodiulosonate [RHEA:23896]

Pathway: pectin degradation (glycan metabolism) in Sphingomonas sanxanigenens DSM 19645 = NX02.
